A KEGG organism pathway
Organism: Benincasa hispida (wax gourd) (Eukaryotes > Plants > Eudicots > Cucumber family)
Derived from the reference map by orthology, which does not show that the pathway is active here.

[Reactions]
* 2-Aminoethylphosphonate => CMP-2-aminoethylphosphonate. CTP + 2-Aminoethylphosphonate <=> Diphosphate + CMP-2-aminoethylphosphonate (R04247, EC 2.7.7.14). Catalysed by ethanolamine-phosphate cytidylyltransferase: 120071498, 120090224.
* CMP-2-aminoethylphosphonate => Diacylglyceryl-2-aminoethylphosphonate. CMP-2-aminoethylphosphonate + 1,2-Diacyl-sn-glycerol <=> CMP + Diacylglyceryl-2-aminoethylphosphonate (R04920, EC 2.7.8.1). Catalysed by ethanolaminephosphotransferase: 120067773, 120081637, 120077970.
* N-Trimethyl-2-aminoethylphosphonate => CMP-N-trimethyl-2-aminoethylphosphonate. CTP + N-Trimethyl-2-aminoethylphosphonate <=> Diphosphate + CMP-N-trimethyl-2-aminoethylphosphonate (R02590, EC 2.7.7.15). Catalysed by choline-phosphate cytidylyltransferase: 120086054.

The pathway described above: Phosphonate and phosphinate metabolism - Benincasa hispida (wax gourd)
KEGG pathway bhj00440
Class: Metabolism > Metabolism of other amino acids
